Phospholipid metabolism in Actinokineospora alba

Class: Lipid metabolism. Proteins placed by automatic annotation (unreviewed entries).

Other members. Genes: SAMN05192558_102581 (A0A1H0IJ88), SAMN05192558_105463 (A0A1H0NS67)
